# Lipopolysaccharide biosynthesis - Fusobacterium varium
KEGG pathway fva00540
Organism: Fusobacterium varium (Prokaryotes > Bacteria > Fusobacteriota > Fusobacterium)
The steps and any description are KEGG's general ones. This genome's genes are matched to them by orthology.
Class: Metabolism > Glycan biosynthesis and metabolism

Lipopolysaccharide (LPS) is the major component of the outer membrane of Gram-negative bacteria consisting of three domains: a hydrophobic anchor called lipid A, a non-repeating core oligosaccharide (OS) and a repetitive glycan polymer called O-antigen or O-polysaccharide (O-PS). The enzymes for the biosynthesis of lipid A are well conserved among Gram-negative bacterial species. The core OS connecting lipid A with O-antigen is divided into inner and outer parts. Five core types, K-12 and R1-R4, are identified in Escherichia coli, with the common inner part composed of Kdo (ketodeoxyoctulosonic acid) and Hep (heptose) residues and the outer part made of various sugar residues. O-antigen is the most variable part used for serotyping of pathogenic Escherichia coli, where about 170 types are known. All three domains are involved in toxicity, pathogenicity, antimicrobial resistance and other activities.

KDO2-lipid A biosynthesis, Raetz pathway, LpxL-LpxM type (module M00060, partly present):
1) UDP-N-acetyl-alpha-D-glucosamine => UDP-3-O-(3-hydroxytetradecanoyl)-N-acetylglucosamine. (3R)-3-Hydroxytetradecanoyl-[acyl-carrier protein] + UDP-N-acetyl-alpha-D-glucosamine <=> Acyl-carrier protein + UDP-3-O-(3-hydroxytetradecanoyl)-N-acetylglucosamine (R04567, EC 2.3.1.129). Catalysed by UDP-N-acetylglucosamine acyltransferase: FV113G1_08150.
2) UDP-3-O-(3-hydroxytetradecanoyl)-N-acetylglucosamine => UDP-3-O-(3-hydroxytetradecanoyl)-D-glucosamine. UDP-3-O-(3-hydroxytetradecanoyl)-N-acetylglucosamine + H2O <=> UDP-3-O-(3-hydroxytetradecanoyl)-D-glucosamine + Acetate (R04587, EC 3.5.1.108). Catalysed by UDP-3-O-[3-hydroxymyristoyl] N-acetylglucosamine deacetylase: lpxC (FV113G1_08130).
3) UDP-3-O-(3-hydroxytetradecanoyl)-D-glucosamine => UDP-2,3-bis(3-hydroxytetradecanoyl)glucosamine. UDP-3-O-(3-hydroxytetradecanoyl)-D-glucosamine + (3R)-3-Hydroxytetradecanoyl-[acyl-carrier protein] <=> UDP-2,3-bis(3-hydroxytetradecanoyl)glucosamine + Acyl-carrier protein (R04550, EC 2.3.1.191). Catalysed by UDP-3-O-[3-hydroxymyristoyl] glucosamine N-acyltransferase: lpxD (FV113G1_22970).
4) UDP-2,3-bis(3-hydroxytetradecanoyl)glucosamine => Lipid X. UDP-2,3-bis(3-hydroxytetradecanoyl)glucosamine + H2O <=> UMP + Lipid X (R04549, EC 3.6.1.54). Catalysed by UDP-2,3-diacylglucosamine hydrolase: FV113G1_08160.
5) UDP-2,3-bis(3-hydroxytetradecanoyl)glucosamine + Lipid X => Lipid A disaccharide. UDP-2,3-bis(3-hydroxytetradecanoyl)glucosamine + Lipid X <=> UDP + Lipid A disaccharide (R04606, EC 2.4.1.182). Catalysed by lipid-A-disaccharide synthase: lpxB (FV113G1_08170).
6) Lipid A disaccharide => 2,3,2'3'-Tetrakis(3-hydroxytetradecanoyl)-D-glucosaminyl-1,6-beta-D-glucosamine 1,4'-bisphosphate. ATP + Lipid A disaccharide <=> ADP + 2,3,2'3'-Tetrakis(3-hydroxytetradecanoyl)-D-glucosaminyl-1,6-beta-D-glucosamine 1,4'-bisphosphate (R04657, EC 2.7.1.130). Catalysed by tetraacyldisaccharide 4'-kinase: lpxK (FV113G1_27660).
7) 2,3,2'3'-Tetrakis(3-hydroxytetradecanoyl)-D-glucosaminyl-1,6-beta-D-glucosamine 1,4'-bisphosphate => 3-Deoxy-D-manno-octulosonyl-lipid IV(A). Reaction R04658. No gene is listed for this step.
8) 3-Deoxy-D-manno-octulosonyl-lipid IV(A) => KDO2-lipid IVA. Reaction R05074. No gene is listed for this step.
9) KDO2-lipid IVA => Lauroyl-KDO2-lipid IV(A). Dodecanoyl-[acyl-carrier protein] + KDO2-lipid IVA <=> Lauroyl-KDO2-lipid IV(A) + Acyl-carrier protein (R05146, EC 2.3.1.241). Catalysed by Kdo2-lipid IVA lauroyltransferase/acyltransferase: FV113G1_14130.
10) Lauroyl-KDO2-lipid IV(A) => KDO2-lipid A. Reaction R05075. No gene is listed for this step.

Further reactions:
- D-Arabinose 5-phosphate => 3-Deoxy-D-manno-octulosonate 8-phosphate. 3-Deoxy-D-manno-octulosonate 8-phosphate + Orthophosphate <=> Phosphoenolpyruvate + D-Arabinose 5-phosphate + H2O (R03254, EC 2.5.1.55). Catalysed by 2-dehydro-3-deoxyphosphooctonate aldolase (KDO 8-P synthase): kdsA (FV113G1_32530).
- 3-Deoxy-D-manno-octulosonate 8-phosphate => 3-Deoxy-D-manno-octulosonate. 3-Deoxy-D-manno-octulosonate 8-phosphate + H2O <=> 3-Deoxy-D-manno-octulosonate + Orthophosphate (R03350, EC 3.1.3.45). Catalysed by 3-deoxy-D-manno-octulosonate 8-phosphate phosphatase (KDO 8-P phosphatase): kdsC (FV113G1_11990).
- 3-Deoxy-D-manno-octulosonate => CMP-3-deoxy-D-manno-octulosonate. CTP + 3-Deoxy-D-manno-octulosonate <=> Diphosphate + CMP-3-deoxy-D-manno-octulosonate (R03351, EC 2.7.7.38). Catalysed by 3-deoxy-manno-octulosonate cytidylyltransferase (CMP-KDO synthetase): kpsU (FV113G1_26270).
- Sedoheptulose 7-phosphate <=> D-glycero-beta-D-manno-Heptose 7-phosphate (R05645, EC 5.3.1.28). Catalysed by D-sedoheptulose 7-phosphate isomerase: FV113G1_25350, FV113G1_09560.
- D-glycero-beta-D-manno-Heptose 7-phosphate => D-glycero-beta-D-manno-Heptose 1,7-bisphosphate. ATP + D-glycero-beta-D-manno-Heptose 7-phosphate <=> ADP + D-glycero-beta-D-manno-Heptose 1,7-bisphosphate (R05646, EC 2.7.1.167). Catalysed by D-glycero-beta-D-manno-heptose-7-phosphate kinase: rfaE (FV113G1_02910).
- D-glycero-beta-D-manno-Heptose 1,7-bisphosphate => D-glycero-beta-D-manno-Heptose 1-phosphate. D-glycero-beta-D-manno-Heptose 1,7-bisphosphate + H2O <=> D-glycero-beta-D-manno-Heptose 1-phosphate + Orthophosphate (R05647, EC 3.1.3.82). Catalysed by D-glycero-D-manno-heptose 1,7-bisphosphate phosphatase: gmhB (FV113G1_35060).
- D-glycero-beta-D-manno-Heptose 1-phosphate => ADP-D-glycero-beta-D-manno-heptose. ATP + D-glycero-beta-D-manno-Heptose 1-phosphate <=> Diphosphate + ADP-D-glycero-beta-D-manno-heptose (R05644, EC 2.7.7.70). Catalysed by D-glycero-beta-D-manno-heptose 1-phosphate adenylyltransferase: FV113G1_06760.
- ADP-D-glycero-beta-D-manno-heptose <=> ADP-L-glycero-beta-D-manno-heptose (R05176, EC 5.1.3.20). Catalysed by ADP-L-glycero-D-manno-heptose 6-epimerase: FV113G1_05140.
- Sedoheptulose 7-phosphate <=> D-glycero-alpha-D-manno-Heptose 7-phosphate (R09769, EC 5.3.1.28). Catalysed by D-sedoheptulose 7-phosphate isomerase: FV113G1_25350, FV113G1_09560.
- D-glycero-alpha-D-manno-Heptose 7-phosphate => D-glycero-alpha-D-manno-Heptose 1,7-bisphosphate. D-glycero-alpha-D-manno-Heptose 7-phosphate + ATP <=> D-glycero-alpha-D-manno-Heptose 1,7-bisphosphate + ADP (R09770, EC 2.7.1.168). Catalysed by D-glycero-alpha-D-manno-heptose-7-phosphate kinase: FV113G1_09550.
- D-glycero-alpha-D-manno-Heptose 1,7-bisphosphate => D-glycero-alpha-D-manno-Heptose 1-phosphate. D-glycero-alpha-D-manno-Heptose 1,7-bisphosphate + H2O <=> D-glycero-alpha-D-manno-Heptose 1-phosphate + Orthophosphate (R09771, EC 3.1.3.83). Catalysed by D-glycero-D-manno-heptose 1,7-bisphosphate phosphatase: gmhB.
- Octadecanoyl-[acyl-carrier protein] + H. pylori KDO2-lipid IVA <=> Stearoyl-KDO2-lipid IVA + Acyl-carrier protein (R12193, EC 2.3.1.-). Catalysed by Kdo2-lipid IVA lauroyltransferase/acyltransferase: FV113G1_14130.
- D-Arabinose 5-phosphate <=> D-Ribulose 5-phosphate (R01530, EC 5.3.1.13). Catalysed by arabinose-5-phosphate isomerase: FV113G1_32520.
- D-glycero-alpha-D-manno-Heptose 1-phosphate + GTP <=> GDP-D-glycero-alpha-D-manno-heptose + Diphosphate (R09772, EC 2.7.7.71). Catalysed by D-glycero-alpha-D-manno-heptose 1-phosphate guanylyltransferase: hddC (FV113G1_09570).

Other genes on the map:
- FV113G1_01630: putative ADP-heptose:LPS heptosyltransferase [K02843; EC 2.4.99.24]
- FV113G1_00450: putative ADP-heptose:LPS heptosyltransferase [K02849; EC 2.4.99.25]
- FV113G1_01780: putative ADP-heptose:LPS heptosyltransferase [K02849; EC 2.4.99.25]
